# Butanoate metabolism - Embiotoca jacksoni (black perch)
KEGG pathway eja00650
Organism: Embiotoca jacksoni (black perch) (Eukaryotes > Animals > Fishes > other Teleostei)
Derived from the reference map by orthology, which does not show that the pathway is active here.
Class: Metabolism > Carbohydrate metabolism

GABA (gamma-Aminobutyrate) shunt (module M00027, complete in this genome)
(1) L-Glutamate => 4-Aminobutanoate. L-Glutamate <=> 4-Aminobutanoate + CO2 (R00261, EC 4.1.1.15). Catalysed by glutamate decarboxylase: 138200855, gad2 (138204449), 138207283, gad3 (138212758).
(2) 4-Aminobutanoate <=> Succinate semialdehyde. 4-Aminobutanoate + 2-Oxoglutarate <=> Succinate semialdehyde + L-Glutamate (R01648, EC 2.6.1.19). Catalysed by 4-aminobutyrate aminotransferase / (S)-3-amino-2-methylpropionate transaminase: abat (138198426).
(3) Succinate semialdehyde => Succinate. Succinate semialdehyde + NAD+ + H2O <=> Succinate + NADH + H+ (R00713, EC 1.2.1.24). Catalysed by succinate-semialdehyde dehydrogenase: aldh5a1 (138197591).

Ketone body biosynthesis, acetyl-CoA => acetoacetate/3-hydroxybutyrate/acetone (module M00088, partly present)
(1) Acetyl-CoA <=> Acetoacetyl-CoA. 2 Acetyl-CoA <=> CoA + Acetoacetyl-CoA (R00238, EC 2.3.1.9). Catalysed by acetyl-CoA C-acetyltransferase: acat1 (138196742), acat2 (138203355).
(2) Acetoacetyl-CoA + Acetyl-CoA => (S)-3-Hydroxy-3-methylglutaryl-CoA. (S)-3-Hydroxy-3-methylglutaryl-CoA + CoA <=> Acetyl-CoA + H2O + Acetoacetyl-CoA (R01978, EC 2.3.3.10). Catalysed by hydroxymethylglutaryl-CoA synthase: hmgcs1 (138210031).
(3) (S)-3-Hydroxy-3-methylglutaryl-CoA => Acetoacetate + Acetyl-CoA. (S)-3-Hydroxy-3-methylglutaryl-CoA <=> Acetyl-CoA + Acetoacetate (R01360, EC 4.1.3.4). Catalysed by hydroxymethylglutaryl-CoA lyase: hmgcll1 (138195437), hmgcl (138199722).
(4) Acetoacetate <=> (R)-3-Hydroxybutanoate. (R)-3-Hydroxybutanoate + NAD+ <=> Acetoacetate + NADH + H+ (R01361, EC 1.1.1.30). Catalysed by 3-hydroxybutyrate dehydrogenase: bdh1 (138204306).
(5) From the product of step 3: Acetoacetate => Acetone. Reaction R01366. No gene is listed for this step.

Further reactions
* Acetoacetate <=> Acetoacetyl-CoA. Succinyl-CoA + Acetoacetate <=> Succinate + Acetoacetyl-CoA (R00410, EC 2.8.3.5). Catalysed by 3-oxoacid CoA-transferase: oxct1a (138192014).
* Acetoacetate => Acetoacetyl-CoA. ATP + Acetoacetate + CoA <=> AMP + Diphosphate + Acetoacetyl-CoA (R01357, EC 6.2.1.16). Catalysed by acetoacetyl-CoA synthetase: aacs (138191996).
* Butanoyl-CoA => Crotonoyl-CoA. Butanoyl-CoA + FAD <=> FADH2 + Crotonoyl-CoA (R01175, EC 1.3.8.1). Catalysed by butyryl-CoA dehydrogenase: acads (138208609).
* Crotonoyl-CoA <=> (S)-3-Hydroxybutanoyl-CoA. (S)-3-Hydroxybutanoyl-CoA <=> Crotonoyl-CoA + H2O (R03026, EC 4.2.1.17). Catalysed by enoyl-CoA hydratase: echs1 (138195406); enoyl-CoA hydratase / 3-hydroxyacyl-CoA dehydrogenase / 3,2-trans-enoyl-CoA isomerase: ehhadh (138201293); enoyl-CoA hydratase / long-chain 3-hydroxyacyl-CoA dehydrogenase: hadhab (138200209).
* (S)-3-Hydroxybutanoyl-CoA <=> Acetoacetyl-CoA. (S)-3-Hydroxybutanoyl-CoA + NAD+ <=> Acetoacetyl-CoA + NADH + H+ (R01975, EC 1.1.1.35). Catalysed by 3-hydroxyacyl-CoA dehydrogenase: hadh (138209513); enoyl-CoA hydratase / 3-hydroxyacyl-CoA dehydrogenase / 3,2-trans-enoyl-CoA isomerase: ehhadh.
* 2-Oxoglutarate => 2-Hydroxyglutarate. 2-Hydroxyglutarate + FAD <=> 2-Oxoglutarate + FADH2 (R03534, EC 1.1.99.2). Catalysed by 2-hydroxyglutarate dehydrogenase: l2hgdh (138204965).

Modules complete in this genome
* GABA (gamma-Aminobutyrate) shunt (M00027)
